Organism: [Clostridium] citroniae WAL-17108
Category: Metabolite Pathway / Metabolic
Propagated by homology from SMP0000842

Description
Escherichia coli can utilize D-mannose for its sole carbon and energy source. Alpha-D-mannose is introduced into the cytoplasm through a mannose PTS permease. A phosphotransferase system (PTS) takes up mannose producing D-mannose-6-phosphate which is then converted to D-fructose-6-phosphate via an isomerase. D-fructose-6-phosphate is an intermediate of glycolysis and can enter the pathways of metabolism. The first two enzymes in the pathway catalyze isomerizations that interconvert phosphorylated aldohexoses (β-D-glucose-6-phosphate, D-mannose-6-phosphate) and phosphorylated ketohexoses (D-fructose-6-phosphate). The reaction catalyzed by mannose-6-phosphate isomerase that produces D-mannose-6-phosphate is the first committed step in the biosynthesis of the activated mannose donor GDP-α-D-mannose. D-mannose-6-phosphate is then converted to GDP-D-mannose by the interaction of phosphomannomutase and mannose-1-phosphate guanylyltransferase. GDP-D-mannose produces GDP-L-fucose beginning with the dehydration to GDP-4-dehydro-6-deoxy-D-mannose. GDP-fucose is synthesized by a two step epimerase and reductase of GDP-4-dehydro-6-deoxy-D-mannose. L-fucose then enters the colanic acid building blocks biosynthesis pathway.

Reactions among these elements
1. GDP-L-fucose + NADP <=> GDP-4-Dehydro-6-deoxy-D-mannose + NADPH; catalyst: GDP-L-fucose synthase
2. Guanosine diphosphate mannose => Water + GDP-4-Dehydro-6-deoxy-D-mannose; catalyst: GDP-mannose 4,6-dehydratase

Proteins
Phosphoglucosamine mutase; GDP-L-fucose synthase; GDP-mannose 4,6-dehydratase; Uncharacterized protein; Pyruvate dehydrogenase

Genes in the diagram
HMPREF9469_05147, glmM, HMPREF9469_05288, fcl, gmd, HMPREF9469_00324, HMPREF9469_02375, HMPREF9469_04240, HMPREF9469_04241

Compounds and other labels in the diagram
D-Mannose 1-phosphate; GDP-4-Dehydro-6-deoxy-D-mannose; GDP-L-fucose; Guanosine diphosphate mannose; Guanosine triphosphate; Hydrogen Ion; NADP; NADPH; Phosphate; Protein; Pyrophosphate; Water; α-D-mannose; α-D-Mannose 6-phosphate; β-D-fructofuranose 6-phosphate

Pathway: Mannose Metabolism (SMP0407620)